A KEGG organism pathway
Organism: Polynucleobacter corsicus (Prokaryotes > Bacteria > Betaproteobacteria > Polynucleobacter)
Genes are placed on KEGG's reference pathway by orthology. The organism may not use every step.

[Reaction sequence 1 (genes listed for only part of it)]
1. GTP => 2,5-Diamino-6-(5-phospho-D-ribosylamino)pyrimidin-4(3H)-one. GTP + 4 H2O <=> Formate + 2,5-Diamino-6-(5-phospho-D-ribosylamino)pyrimidin-4(3H)-one + 2 Orthophosphate (R00425, EC 3.5.4.25). Catalysed by 3,4-dihydroxy 2-butanone 4-phosphate synthase / GTP cyclohydrolase II: ribB (C2747_01370).
2. 2,5-Diamino-6-(5-phospho-D-ribosylamino)pyrimidin-4(3H)-one => 5-Amino-6-(5'-phosphoribosylamino)uracil. 2,5-Diamino-6-(5-phospho-D-ribosylamino)pyrimidin-4(3H)-one + H2O <=> 5-Amino-6-(5'-phosphoribosylamino)uracil + Ammonia (R03459, EC 3.5.4.26). Catalysed by diaminohydroxyphosphoribosylaminopyrimidine deaminase / 5-amino-6-(5-phosphoribosylamino)uracil reductase: ribD (C2747_01395).
3. 5-Amino-6-(5'-phosphoribosylamino)uracil => 5-Amino-6-(5'-phospho-D-ribitylamino)uracil. 5-Amino-6-(5'-phospho-D-ribitylamino)uracil + NADP+ <=> 5-Amino-6-(5'-phosphoribosylamino)uracil + NADPH + H+ (R03458, EC 1.1.1.193). Catalysed by diaminohydroxyphosphoribosylaminopyrimidine deaminase / 5-amino-6-(5-phosphoribosylamino)uracil reductase: ribD.
4. 5-Amino-6-(5'-phospho-D-ribitylamino)uracil => 5-Amino-6-(1-D-ribitylamino)uracil. Reaction R07280. No gene is listed for this step.
5. New starting compound: D-Ribulose 5-phosphate => L-3,4-Dihydroxybutan-2-one 4-phosphate. D-Ribulose 5-phosphate <=> L-3,4-Dihydroxybutan-2-one 4-phosphate + Formate (R07281, EC 4.1.99.12). Catalysed by 3,4-dihydroxy 2-butanone 4-phosphate synthase / GTP cyclohydrolase II: ribB.
6. 5-Amino-6-(1-D-ribitylamino)uracil + L-3,4-Dihydroxybutan-2-one 4-phosphate => 6,7-Dimethyl-8-(D-ribityl)lumazine. 5-Amino-6-(1-D-ribitylamino)uracil + L-3,4-Dihydroxybutan-2-one 4-phosphate <=> 6,7-Dimethyl-8-(D-ribityl)lumazine + 2 H2O + Orthophosphate (R04457, EC 2.5.1.78). Catalysed by 6,7-dimethyl-8-ribityllumazine synthase: C2747_01365.
7. 6,7-Dimethyl-8-(D-ribityl)lumazine => Riboflavin. 2 6,7-Dimethyl-8-(D-ribityl)lumazine <=> Riboflavin + 5-Amino-6-(1-D-ribitylamino)uracil (R00066, EC 2.5.1.9). Catalysed by riboflavin synthase: C2747_01400.
8. Riboflavin => FMN. ATP + Riboflavin <=> ADP + FMN (R00549, EC 2.7.1.26). Catalysed by riboflavin kinase / FMN adenylyltransferase: C2747_08785.
9. FMN => FAD. ATP + FMN <=> Diphosphate + FAD (R00161, EC 2.7.7.2). Catalysed by riboflavin kinase / FMN adenylyltransferase: C2747_08785.

[Further reactions]
- Dimethylallyl diphosphate => Dimethylallyl phosphate. Dimethylallyl diphosphate + H2O <=> Dimethylallyl phosphate + Orthophosphate (R12896, EC 3.6.1.-). Catalysed by ADP-ribose diphosphatase: C2747_04235.

The pathway described above: Riboflavin metabolism - Polynucleobacter corsicus
KEGG pathway pcos00740
Class: Metabolism > Metabolism of cofactors and vitamins
